One subsystem of AGORA2 Clostridium leptum DSM 753, a genome-scale metabolic model of Clostridium leptum DSM 753, version 2.01: 11 reactions and 12 genes.

- L-2-amino-3-oxobutanoic acid + proton => ammonioacetone + Carbon dioxide in the cytosol. L-2-amino-3-oxobutanoate decarboxylation (spontaneous) (EC 1.1.1.381), no gene assigned.
- L-aspartate + ATP => 4-Phospho-L-aspartate + ADP in the cytosol. aspartate kinase, irreversible, encoded by 428125.8.2119.peg.
- L-Aspartate 4-semialdehyde + Nicotinamide adenine dinucleotide phosphate + hydrogenphosphate <=> 4-Phospho-L-aspartate + proton + Nicotinamide adenine dinucleotide phosphate - reduced in the cytosol. aspartate-semialdehyde dehydrogenase (EC 1.2.1.11), encoded by 428125.8.2441_2.peg.
- L-homoserine + Nicotinamide adenine dinucleotide <=> L-Aspartate 4-semialdehyde + proton + Nicotinamide adenine dinucleotide - reduced in the cytosol. homoserine dehydrogenase (NADH) (EC 1.1.1.3), encoded by 428125.8.2117.peg.
- L-homoserine + Nicotinamide adenine dinucleotide phosphate <=> L-Aspartate 4-semialdehyde + proton + Nicotinamide adenine dinucleotide phosphate - reduced in the cytosol. homoserine dehydrogenase (NADPH) (EC 1.1.1.3), encoded by 428125.8.2117.peg.
- ATP + L-homoserine => ADP + proton + O-phosphonato-L-homoserine(2-) in the cytosol. homoserine kinase (EC 2.7.1.39), encoded by 428125.8.2118_6.peg or 428125.8.613_7.peg.
- Water + O-phosphonato-L-homoserine(2-) => hydrogenphosphate + L-threonine in the cytosol. Threonine Synthase (EC 4.2.3.1), encoded by 428125.8.1850.peg.
- 3-Phospho-D-glycerate + Nicotinamide adenine dinucleotide <=> 3-phosphonatooxypyruvate(3-) + proton + Nicotinamide adenine dinucleotide - reduced in the cytosol. 3-Phospho-D-glycerateNAD+ 2-oxidoreductase (EC 1.1.1.95), encoded by 428125.8.2374.peg or 428125.8.2375.peg or 428125.8.3023.peg or 428125.8.670.peg.
- 3-phosphonatooxypyruvate(3-) + L-glutamate => 2-Oxoglutarate + O-Phospho-L-serine in the cytosol. Phosphoserine Transaminase (EC 2.6.1.52), encoded by 428125.8.3024_2.peg.
- Water + O-Phospho-L-serine => hydrogenphosphate + L-serine in the cytosol. Phosphoserine Phosphatase (L-Serine) (EC 3.1.3.3), no gene assigned.
- L-serine + 5,6,7,8-Tetrahydrofolate <=> Glycine + Water + 5,10-Methylenetetrahydrofolate in the cytosol. Glycine Hydroxymethyltransferase, Reversible (EC 2.1.2.1), encoded by 428125.8.2541.peg.

Subsystem: Glycine, serine, alanine, and threonine metabolism